Polyketide sugar unit biosynthesis - Psychroserpens sp. NJDZ02
KEGG pathway psyn00523
Organism: Psychroserpens sp. NJDZ02 (Prokaryotes > Bacteria > Bacteroidota > Psychroserpens)
Genes are placed on KEGG's reference pathway by orthology. The organism may not use every step.
Class: Metabolism > Metabolism of terpenoids and polyketides

dTDP-L-Rha biosynthesis, Glc-1P => dTDP-L-Rha (module M00793, complete in this genome)
(1) D-Glucose 1-phosphate => dTDP-glucose. dTTP + D-Glucose 1-phosphate <=> Diphosphate + dTDP-glucose (R02328, EC 2.7.7.24). Catalysed by glucose-1-phosphate thymidylyltransferase: E9099_06645, rfbA (E9099_06940).
(2) dTDP-glucose => dTDP-4-oxo-6-deoxy-D-glucose. dTDP-glucose <=> dTDP-4-oxo-6-deoxy-D-glucose + H2O (R06513, EC 4.2.1.46). Catalysed by dTDP-glucose 4,6-dehydratase: E9099_06805, rfbB (E9099_06945).
(3) dTDP-4-oxo-6-deoxy-D-glucose <=> dTDP-4-dehydro-beta-L-rhamnose (R06514, EC 5.1.3.13). Catalysed by dTDP-4-dehydrorhamnose 3,5-epimerase: rfbC (E9099_06935).
(4) dTDP-4-dehydro-beta-L-rhamnose => dTDP-L-rhamnose. dTDP-L-rhamnose + NADP+ <=> dTDP-4-dehydro-beta-L-rhamnose + NADPH + H+ (R02777, EC 1.1.1.133). Catalysed by dTDP-4-dehydrorhamnose reductase: rfbD (E9099_06930).

Compounds on the reference map, across all species
D-Glucose 1-phosphate; dTDP-4-dehydro-beta-L-rhamnose; dTDP-glucose; dTDP-6-deoxy-beta-L-talose; dTDP-L-rhamnose; dTDP-4-amino-4,6-dideoxy-D-glucose; dTDP-D-glucuronate; dTDP-3,4-dioxo-2,6-dideoxy-D-glucose; dTDP-D-fucose; dTDP-4-dimethylamino-4,6-dideoxy-5-C-methyl-D-allose; dTDP-4-oxo-5-C-methyl-L-rhamnose; dTDP-4-amino-4,6-dideoxy-5-C-methyl-D-allose; dTDP-4-oxo-6-deoxy-D-glucose; dTDP-3-oxo-6-deoxy-D-glucose; dTDP-3-oxo-4,6-dideoxy-D-glucose; dTDP-3-amino-3,4,6-trideoxy-D-glucose; dTDP-D-desosamine; dTDP-6-deoxy-D-allose; dTDP-3-methyl-4-oxo-2,6-dideoxy-L-allose; dTDP-L-mycarose; Maltol; dTDP-L-megosamine; dTDP-L-olivose; dTDP-L-oleandrose; dTDP-4-oxo-2,6-dideoxy-D-glucose; dTDP-3-amino-3,6-dideoxy-D-glucose; dTDP-4-oxo-6-deoxy-D-allose; dTDP-4-oxo-2,6-dideoxy-L-mannose; dTDP-4-oxo-2,6-dideoxy-D-allose; dTDP-D-mycaminose; dTDP-3-amino-2,3,6-trideoxy-4-keto-D-glucose; dTDP-5-dimethyl-L-lyxose; dTDP-3-oxo-2,6-dideoxy-D-glucose; dTDP-2,6-dideoxy-D-kanosamine; dTDP-D-angolosamine; dTDP-4-oxo-2,3,6-trideoxy-D-glucose; dTDP-4-amino-2,3,4,6-tetradeoxy-D-glucose; dTDP-D-forosamine; dTDP-3-methyl-4-oxo-2,6-dideoxy-D-glucose; dTDP-3-amino-3,6-dideoxy-alpha-D-galactopyranose; dTDP-3-dimethylamino-3,6-dideoxy-alpha-D-galactopyranose; dTDP-3-dehydro-6-deoxy-alpha-D-galactopyranose; dTDP-3-acetamido-3,6-dideoxy-alpha-D-galactopyranose; dTDP-alpha-D-fucofuranose; dTDP-3-O-methyl-4-oxo-2,6-dideoxy-L-mannose; dTDP-3-N,N-dimethylamino-2,3,6-trideoxy-4-keto-D-glucose; dTDP-3-N,N-dimethylamino-4-oxo-2,3,6-trideoxy-L-allose; dTDP-4-hydroxyamino-4,6-dideoxy-alpha-D-glucose; dTDP-4-deoxy-4-thio-alpha-D-digitoxose; dTDP-3-O-methyl-beta-L-rhamnose; dTDP-4-oxo-alpha-D-xylose; dTDP-4-oxo-2-deoxy-alpha-D-pentos-2-ene; dTDP-4-oxo-2-deoxy-beta-L-xylose; dTDP-4-amino-2,4-dideoxy-beta-L-xylose; dTDP-4-methylamino-2,4-dideoxy-beta-L-xylose; dTDP-4-ethylamino-3-O-methyl-2,4-dideoxy-L-threo-pentopyranose; dTDP-3-methyl-4-oxo-alpha-D-ribopyranose; dTDP-madurosamine

Modules complete in this genome
  dTDP-L-Rha biosynthesis, Glc-1P => dTDP-L-Rha (M00793)

Related pathways
  Novobiocin biosynthesis; Amino sugar and nucleotide sugar metabolism; Streptomycin biosynthesis
